L-tryptophan biosynthesis in Tenacibaculum pelagium

Class: Amino-acid biosynthesis. Proteins placed by automatic annotation (unreviewed entries).

Sub-pathway: L-tryptophan from chorismate
Step 3 of 5: phosphoribosylanthranilate isomerase (EC 5.3.1.24). Genes: trpF (H3Z83_03950, A0A839AMI4)
  N-(5-phospho-beta-D-ribosyl)anthranilate = 1-(2-carboxyphenylamino)-1-deoxy-D-ribulose 5-phosphate [RHEA:21540]
Step 4 of 5: indole-3-glycerol-phosphate synthase (EC 4.1.1.48). Genes: trpC (H3Z83_03955, A0A839AME5)
  1-(2-carboxyphenylamino)-1-deoxy-D-ribulose 5-phosphate + H(+) = (1S,2R)-1-C-(indol-3-yl)glycerol 3-phosphate + CO2 + H2O [RHEA:23476]
Step 5 of 5: tryptophan synthase (EC 4.2.1.20). Genes: trpA (H3Z83_03935, A0A839AKP2), trpB (H3Z83_03940, A0A839ANB8)
  (1S,2R)-1-C-(indol-3-yl)glycerol 3-phosphate + L-serine = D-glyceraldehyde 3-phosphate + L-tryptophan + H2O [RHEA:10532]
